Complex: Predicted complex FGF17-NTN1
Organism: Homo sapiens
Complex Portal accession: CPX-12600

Components:
- FGF17 (Fibroblast growth factor 17, UniProt O60258)
- NTN1 (Netrin-1, UniProt O95631)

hu.MAP: huMAP3_14341.1
Evidence: machine learning method evidence used in automatic assertion (ECO:0008004)